Organism: Allonocardiopsis opalescens. Proteins placed by automatic annotation (unreviewed entries).

Sub-pathway: L-seryl-tRNA(Sec) from L-serine and tRNA(Sec)
Step 1 of 1: serine--tRNA ligase (EC 6.1.1.11). Genes: serS (CLV72_103249, A0A2T0Q737)
  tRNA(Ser) + L-serine + ATP = L-seryl-tRNA(Ser) + AMP + diphosphate + H(+) [RHEA:12292]
  tRNA(Sec) + L-serine + ATP = L-seryl-tRNA(Sec) + AMP + diphosphate + H(+) [RHEA:42580]

Sub-pathway: selenocysteinyl-tRNA(Sec) from L-seryl-tRNA(Sec) (bacterial route)
Step 1 of 1: L-seryl-tRNA(Sec) selenium transferase (EC 2.9.1.1). Genes: selA (CLV72_101229, A0A2T0QCG8)
  L-seryl-tRNA(Sec) + selenophosphate + H(+) = L-selenocysteinyl-tRNA(Sec) + phosphate [RHEA:22728]

Pathway: selenocysteinyl-tRNA(Sec) biosynthesis (aminoacyl-trna biosynthesis) in Allonocardiopsis opalescens.
